Pyruvate fermentation to lactate in Corynebacterium hiratae

Class: Fermentation. Proteins placed by automatic annotation (unreviewed entries).

Sub-pathway: (S)-lactate from pyruvate
Step 1 of 1: L-lactate dehydrogenase (EC 1.1.1.27). Genes: ldh (FNY97_05800, A0A553FZ12)
  (S)-lactate + NAD(+) = pyruvate + NADH + H(+) [RHEA:23444]
